UDP-alpha-D-glucuronate biosynthesis in Pseudodesulfovibrio aespoeensis Aspo-2

Class: Nucleotide-sugar biosynthesis. Proteins placed by automatic annotation (unreviewed entries).

Sub-pathway: UDP-alpha-D-glucuronate from UDP-alpha-D-glucose
Step 1 of 1: UDP-glucose 6-dehydrogenase (EC 1.1.1.22). Genes: Daes_1737 (E6VYI6)
  UDP-alpha-D-glucose + 2 NAD(+) + H2O = UDP-alpha-D-glucuronate + 2 NADH + 3 H(+) [RHEA:23596]
